Organism: Carex littledalei. Proteins placed by automatic annotation (unreviewed entries).

Sub-pathway: (R)-pantoate from 3-methyl-2-oxobutanoate
Step 1 of 2: 3-methyl-2-oxobutanoate hydroxymethyltransferase (EC 2.1.2.11). Genes: FCM35_KLT05737 (A0A833QST3)
  (6R)-5,10-methylene-5,6,7,8-tetrahydrofolate + 3-methyl-2-oxobutanoate + H2O = 2-dehydropantoate + (6S)-5,6,7,8-tetrahydrofolate [RHEA:11824]

Sub-pathway: (R)-pantothenate from (R)-pantoate and beta-alanine
Step 1 of 1: pantoate--beta-alanine ligase (AMP-forming) (EC 6.3.2.1). Genes: FCM35_KLT00258 (A0A833RA86)
  (R)-pantoate + beta-alanine + ATP = (R)-pantothenate + AMP + diphosphate + H(+) [RHEA:10912]

Pathway: (R)-pantothenate biosynthesis (cofactor biosynthesis) in Carex littledalei.
